Pathway: Pyrimidine metabolism - Pantoea jilinensis
KEGG pathway pji00240
Organism: Pantoea jilinensis (Prokaryotes > Bacteria > Enterobacteria > Pantoea)
Genes are placed on KEGG's reference pathway by orthology. The organism may not use every step.
Only part of this genome's gene assignments is listed here.
Class: Metabolism > Nucleotide metabolism

De novo pyrimidine biosynthesis, glutamine (+ PRPP) => UMP (module M00051, complete in this genome)
1) L-Glutamine => Carbamoyl phosphate. 2 ATP + L-Glutamine + HCO3- + H2O <=> 2 ADP + Orthophosphate + L-Glutamate + Carbamoyl phosphate (R00575, EC 6.3.5.5). Catalysed by carbamoyl-phosphate synthase large subunit: carB (KTJ90_16025); carbamoyl-phosphate synthase small subunit: carA (KTJ90_16030).
2) Carbamoyl phosphate => N-Carbamoyl-L-aspartate. Carbamoyl phosphate + L-Aspartate <=> Orthophosphate + N-Carbamoyl-L-aspartate (R01397, EC 2.1.3.2). Catalysed by aspartate carbamoyltransferase catalytic subunit: pyrB (KTJ90_16775); aspartate carbamoyltransferase regulatory subunit: pyrI (KTJ90_16780).
3) N-Carbamoyl-L-aspartate <=> (S)-Dihydroorotate. (S)-Dihydroorotate + H2O <=> N-Carbamoyl-L-aspartate (R01993, EC 3.5.2.3). Catalysed by dihydroorotase: pyrC (KTJ90_12145).
4) (S)-Dihydroorotate <=> Orotate. (S)-Dihydroorotate + Quinone <=> Orotate + Hydroquinone (R01868, EC 1.3.5.2). Catalysed by dihydroorotate dehydrogenase: pyrD (KTJ90_12635).
5) Orotate + 5-Phospho-alpha-D-ribose 1-diphosphate <=> Orotidine 5'-phosphate. Orotidine 5'-phosphate + Diphosphate <=> Orotate + 5-Phospho-alpha-D-ribose 1-diphosphate (R01870, EC 2.4.2.10). Catalysed by orotate phosphoribosyltransferase: pyrE (KTJ90_00555).
6) Orotidine 5'-phosphate => UMP. Orotidine 5'-phosphate <=> UMP + CO2 (R00965, EC 4.1.1.23). Catalysed by orotidine-5'-phosphate decarboxylase: pyrF (KTJ90_09080).

Pyrimidine deoxyribonucleotide biosynthesis, UDP => dTTP (module M00938, complete in this genome)
1) UDP => dUDP. dUDP + Thioredoxin disulfide + H2O <=> Thioredoxin + UDP (R02018, EC 1.17.4.1). Catalysed by ribonucleoside-diphosphate reductase alpha chain: nrdE (KTJ90_04520), nrdA (KTJ90_06045); ribonucleoside-diphosphate reductase beta chain: nrdF (KTJ90_04515), nrdB (KTJ90_06040).
2) dUDP <=> dUTP. ATP + dUDP <=> ADP + dUTP (R02331, EC 2.7.4.6). Catalysed by nucleoside-diphosphate kinase: ndk (KTJ90_05015).
3) dUTP => dUMP. dUTP + H2O <=> dUMP + Diphosphate (R02100, EC 3.6.1.23). Catalysed by dUTP diphosphatase: dut (KTJ90_00565).
4) dUMP => dTMP. dUMP + 5,10-Methylenetetrahydrofolate <=> Dihydrofolate + dTMP (R02101, EC 2.1.1.45). Catalysed by thymidylate synthase: thyA (KTJ90_03905).
5) dTMP => dTDP. ATP + dTMP <=> ADP + dTDP (R02094, EC 2.7.4.9). Catalysed by dTMP kinase: tmk (KTJ90_11975).
6) dTDP <=> dTTP. ATP + dTDP <=> ADP + dTTP (R02093, EC 2.7.4.6). Catalysed by nucleoside-diphosphate kinase: ndk.

Pyrimidine ribonucleotide biosynthesis, UMP => UDP/UTP,CDP/CTP (module M00052, complete in this genome)
1) UMP <=> UDP. ATP + UMP <=> ADP + UDP (R00158, EC 2.7.4.22). Catalysed by uridylate kinase: pyrH (KTJ90_15430).
2) UDP <=> UTP. ATP + UDP <=> ADP + UTP (R00156, EC 2.7.4.6). Catalysed by nucleoside-diphosphate kinase: ndk.
3) UTP => CTP. ATP + UTP + Ammonia <=> ADP + Orthophosphate + CTP (R00571, EC 6.3.4.2). Catalysed by CTP synthase: pyrG (KTJ90_04105). Alternatively: ATP + UTP + L-Glutamine + H2O <=> ADP + Orthophosphate + CTP + L-Glutamate (R00573, EC 6.3.4.2). Catalysed by CTP synthase: pyrG.
4) CTP <=> CDP. ATP + CDP <=> ADP + CTP (R00570, EC 2.7.4.6). Catalysed by nucleoside-diphosphate kinase: ndk.

Pyrimidine degradation, uracil => 3-hydroxypropanoate (module M00939, complete in this genome)
1) Uracil => (Z)-3-Ureidoacrylate peracid. Uracil + Reduced FMN + Oxygen <=> (Z)-3-Ureidoacrylate peracid + FMN (R09936, EC 1.14.99.46). Catalysed by pyrimidine oxygenase: rutA (KTJ90_12440); flavin reductase: rutF (KTJ90_12460).
2) (Z)-3-Ureidoacrylate peracid => (Z)-3-Peroxyaminoacrylate. (Z)-3-Ureidoacrylate peracid + H2O <=> (Z)-3-Peroxyaminoacrylate + Carbamate (R09947, EC 3.5.1.110). Catalysed by ureidoacrylate peracid hydrolase: rutB (KTJ90_12445).
3) (Z)-3-Peroxyaminoacrylate <=> Aminoacrylate (R09982). Catalysed by aminoacrylate peracid reductase: rutC (KTJ90_12450).
4) Aminoacrylate => 3-Oxopropanoate. Aminoacrylate + H2O <=> 3-Oxopropanoate + Ammonia (R09983, EC 3.5.1.-). Catalysed by aminoacrylate hydrolase: rutD (KTJ90_12455).
5) 3-Oxopropanoate => 3-Hydroxypropanoate. 3-Hydroxypropanoate + NADP+ <=> 3-Oxopropanoate + NADPH + H+ (R09289, EC 1.1.1.-). Catalysed by 3-hydroxy acid dehydrogenase / malonic semialdehyde reductase: ydfG (KTJ90_09610).

Deoxyribonucleotide biosynthesis, ADP/GDP/CDP/UDP => dATP/dGTP/dCTP/dUTP (module M00053, complete in this genome)
1) ADP => dADP. dADP + Thioredoxin disulfide + H2O <=> Thioredoxin + ADP (R02017, EC 1.17.4.1). Catalysed by ribonucleoside-diphosphate reductase alpha chain: nrdE, nrdA; ribonucleoside-diphosphate reductase beta chain: nrdF, nrdB.
2) dADP => dATP. ATP + dADP <=> ADP + dATP (R01137, EC 2.7.4.6). Catalysed by nucleoside-diphosphate kinase: ndk.
3) New starting compound: GDP => dGDP. dGDP + Thioredoxin disulfide + H2O <=> GDP + Thioredoxin (R02019, EC 1.17.4.1). Catalysed by ribonucleoside-diphosphate reductase alpha chain: nrdE, nrdA; ribonucleoside-diphosphate reductase beta chain: nrdF, nrdB.
4) dGDP => dGTP. ATP + dGDP <=> ADP + dGTP (R01857, EC 2.7.4.6). Catalysed by nucleoside-diphosphate kinase: ndk.
5) New starting compound: CDP => dCDP. dCDP + Thioredoxin disulfide + H2O <=> Thioredoxin + CDP (R02024, EC 1.17.4.1). Catalysed by ribonucleoside-diphosphate reductase alpha chain: nrdE, nrdA; ribonucleoside-diphosphate reductase beta chain: nrdF, nrdB.
6) dCDP <=> dCTP. ATP + dCDP <=> ADP + dCTP (R02326, EC 2.7.4.6). Catalysed by nucleoside-diphosphate kinase: ndk.
7) New starting compound: UDP => dUDP. Reaction R02018 (nrdE, nrdA, nrdF, nrdB), as in step 1 of module M00938.
8) dUDP <=> dUTP. Reaction R02331 (ndk), as in step 2 of module M00938.

Further reactions
  Uracil => UMP. UMP + Diphosphate <=> Uracil + 5-Phospho-alpha-D-ribose 1-diphosphate (R00966, EC 2.4.2.9). Catalysed by uracil phosphoribosyltransferase: upp (KTJ90_05165).
  UMP => Uridine. UMP + H2O <=> Uridine + Orthophosphate (R00963, EC 3.1.3.5, 3.1.3.-). Catalysed by 5'-nucleotidase: KTJ90_13820; 5'/3'-nucleotidase: surE (KTJ90_04195); pyrimidine 5'-nucleotidase: yjjG (KTJ90_16270); 5'-nucleotidase / UDP-sugar diphosphatase: ushA (KTJ90_14345).
  Uridine => UMP. ATP + Uridine <=> ADP + UMP (R00964, EC 2.7.1.48). Catalysed by uridine kinase: udk (KTJ90_06510).
  UMP => Uracil. UMP + H2O <=> Uracil + D-Ribose 5-phosphate (R12955, EC 3.2.2.10). Catalysed by pyrimidine/purine-5'-nucleotide nucleosidase: ppnN (KTJ90_04020).
  Uridine => UMP. UTP + Uridine <=> UDP + UMP (R00967). Catalysed by uridine kinase: udk.
  Uridine => UMP. GTP + Uridine <=> GDP + UMP (R00968, EC 2.7.1.48). Catalysed by uridine kinase: udk.
  Uridine => UMP. ITP + Uridine <=> IDP + UMP (R00970). Catalysed by uridine kinase: udk.
  Uridine <=> Uracil. Uridine + Orthophosphate <=> Uracil + alpha-D-Ribose 1-phosphate (R01876, EC 2.4.2.2, 2.4.2.3). Catalysed by uridine phosphorylase: udp (KTJ90_18150); purine/pyrimidine-nucleoside phosphorylase: ppnP (KTJ90_14840).
  Uridine => UMP. dGTP + Uridine <=> dGDP + UMP (R01880). Catalysed by uridine kinase: udk.
  Uridine => UMP. dTTP + Uridine <=> dTDP + UMP (R02097). Catalysed by uridine kinase: udk.
  Uridine => UMP. dCTP + Uridine <=> dCDP + UMP (R02327). Catalysed by uridine kinase: udk.
  Uridine => UMP. dUTP + Uridine <=> dUDP + UMP (R02332). Catalysed by uridine kinase: udk.
  dUMP => dUDP. ATP + dUMP <=> ADP + dUDP (R02098, EC 2.7.4.9). Catalysed by dTMP kinase: tmk.
  dUMP => Deoxyuridine. dUMP + H2O <=> Deoxyuridine + Orthophosphate (R02102, EC 3.1.3.5, 3.1.3.89, 3.1.3.-). Catalysed by 5'-nucleotidase: KTJ90_13820; 5'/3'-nucleotidase: surE; 5'-deoxynucleotidase: yfbR (KTJ90_05935); pyrimidine 5'-nucleotidase: yjjG; 5'-nucleotidase / UDP-sugar diphosphatase: ushA.
  Deoxyuridine => dUMP. ATP + Deoxyuridine <=> ADP + dUMP (R02099, EC 2.7.1.21). Catalysed by thymidine kinase: tdk (KTJ90_08855).
  Deoxyuridine <=> Uracil. Deoxyuridine + Orthophosphate <=> Uracil + 2-Deoxy-D-ribose 1-phosphate (R02484, EC 2.4.2.3, 2.4.2.4). Catalysed by uridine phosphorylase: udp; thymidine phosphorylase: deoA (KTJ90_03380).
  dTMP => Thymidine. dTMP + H2O <=> Thymidine + Orthophosphate (R01569, EC 3.1.3.5, 3.1.3.89, 3.1.3.-). Catalysed by 5'-nucleotidase: KTJ90_13820; 5'/3'-nucleotidase: surE; 5'-deoxynucleotidase: yfbR; pyrimidine 5'-nucleotidase: yjjG; 5'-nucleotidase / UDP-sugar diphosphatase: ushA.
  Thymidine => dTMP. ATP + Thymidine <=> ADP + dTMP (R01567, EC 2.7.1.21). Catalysed by thymidine kinase: tdk.
  dTMP => Thymine. dTMP + H2O <=> Thymine + 2-Deoxy-D-ribose 1-phosphate (R12956, EC 3.2.2.10). Catalysed by pyrimidine/purine-5'-nucleotide nucleosidase: ppnN.
  Thymidine <=> Thymine + 2-Deoxy-D-ribose 1-phosphate. Thymidine + Orthophosphate <=> Thymine + 2-Deoxy-D-ribose 1-phosphate (R01570, EC 2.4.2.2, 2.4.2.4). Catalysed by thymidine phosphorylase: deoA; purine/pyrimidine-nucleoside phosphorylase: ppnP.
  dTTP => dTMP. dTTP + H2O <=> dTMP + Diphosphate (R11323, EC 3.6.1.9). Catalysed by nucleoside triphosphate diphosphatase: mazG (KTJ90_04100).
  Ureidoacrylate => Aminoacrylate + Carbamate. Ureidoacrylate + H2O <=> Aminoacrylate + Carbamate (R09980, EC 3.5.1.110). Catalysed by ureidoacrylate peracid hydrolase: rutB.
  UTP => UMP. UTP + H2O <=> UMP + Diphosphate (R00662, EC 3.6.1.9). Catalysed by nucleoside triphosphate diphosphatase: mazG.
  UTP => dUTP. UTP + Formate <=> dUTP + CO2 + H2O (R11635, EC 1.1.98.6). Catalysed by ribonucleoside-triphosphate reductase (formate): nrdD (KTJ90_16840).
  CTP => CMP. CTP + H2O <=> CMP + Diphosphate (R00515, EC 3.6.1.9). Catalysed by nucleoside triphosphate diphosphatase: mazG.
  CMP => Cytosine. CMP + H2O <=> Cytosine + D-Ribose 5-phosphate (R00510, EC 3.2.2.10). Catalysed by pyrimidine/purine-5'-nucleotide nucleosidase: ppnN.
  Cytosine => Uracil. Cytosine + H2O <=> Uracil + Ammonia (R00974, EC 3.5.4.1). Catalysed by cytosine/creatinine deaminase: KTJ90_01880.
  Cytosine <=> Cytidine. Cytidine + Orthophosphate <=> Cytosine + alpha-D-Ribose 1-phosphate (R02296, EC 2.4.2.2). Catalysed by purine/pyrimidine-nucleoside phosphorylase: ppnP.
  Cytidine => CMP. ATP + Cytidine <=> ADP + CMP (R00513, EC 2.7.1.48). Catalysed by uridine kinase: udk.
  CMP => Cytidine. CMP + H2O <=> Cytidine + Orthophosphate (R00511, EC 3.1.3.5, 3.1.3.-). Catalysed by 5'-nucleotidase: KTJ90_13820; 5'/3'-nucleotidase: surE; pyrimidine 5'-nucleotidase: yjjG; 5'-nucleotidase / UDP-sugar diphosphatase: ushA.
  Cytidine => CMP. UTP + Cytidine <=> UDP + CMP (R00516). Catalysed by uridine kinase: udk.
  CMP <=> CDP. ATP + CMP <=> ADP + CDP (R00512, EC 2.7.4.25). Catalysed by CMP/dCMP kinase: cmk (KTJ90_12785).
  dCMP => Deoxycytidine. dCMP + H2O <=> Deoxycytidine + Orthophosphate (R01664, EC 3.1.3.5, 3.1.3.89, 3.1.3.-). Catalysed by 5'-nucleotidase: KTJ90_13820; 5'/3'-nucleotidase: surE; 5'-deoxynucleotidase: yfbR; pyrimidine 5'-nucleotidase: yjjG; 5'-nucleotidase / UDP-sugar diphosphatase: ushA.
  dCMP <=> dCDP. ATP + dCMP <=> ADP + dCDP (R01665, EC 2.7.4.25). Catalysed by CMP/dCMP kinase: cmk.
  2'-Deoxy-5-hydroxymethylcytidine-5'-diphosphate => 2'-Deoxy-5-hydroxymethylcytidine-5'-triphosphate. 2'-Deoxy-5-hydroxymethylcytidine-5'-diphosphate + ATP <=> 2'-Deoxy-5-hydroxymethylcytidine-5'-triphosphate + ADP (R00139, EC 2.7.4.6). Catalysed by nucleoside-diphosphate kinase: ndk.
  Deoxycytidine => Deoxyuridine. Deoxycytidine + H2O <=> Deoxyuridine + Ammonia (R02485, EC 3.5.4.5). Catalysed by cytidine deaminase: cdd (KTJ90_06350).
  dCTP => dUTP. dCTP + H2O <=> dUTP + Ammonia (R02325, EC 3.5.4.13). Catalysed by dCTP deaminase: dcd (KTJ90_06515).
  Cytidine => CMP. GTP + Cytidine <=> GDP + CMP (R00517, EC 2.7.1.48). Catalysed by uridine kinase: udk.
  Cytidine => CMP. dATP + Cytidine <=> dADP + CMP (R01548). Catalysed by uridine kinase: udk.
  Cytidine => Uridine. Cytidine + H2O <=> Uridine + Ammonia (R01878, EC 3.5.4.5). Catalysed by cytidine deaminase: cdd.
  Cytidine => CMP. dGTP + Cytidine <=> dGDP + CMP (R02091). Catalysed by uridine kinase: udk.
  Cytidine => CMP. dCTP + Cytidine <=> dCDP + CMP (R02371). Catalysed by uridine kinase: udk.
  Cytidine => CMP. dUTP + Cytidine <=> dUDP + CMP (R02372). Catalysed by uridine kinase: udk.
  CTP => dCTP. CTP + Formate <=> dCTP + CO2 + H2O (R11636, EC 1.1.98.6). Catalysed by ribonucleoside-triphosphate reductase (formate): nrdD.
  5-Methylcytosine => Thymine. 5-Methylcytosine + H2O <=> Thymine + Ammonia (R01411, EC 3.5.4.1). Catalysed by cytosine/creatinine deaminase: KTJ90_01880.
  3'-UMP => Uridine. 3'-UMP + H2O <=> Uridine + Orthophosphate (R01877, EC 3.1.3.6). Catalysed by 5'/3'-nucleotidase: surE.
  3'-CMP => Cytidine. 3'-CMP + H2O <=> Cytidine + Orthophosphate (R02370, EC 3.1.3.6). Catalysed by 5'/3'-nucleotidase: surE.

Modules complete in this genome
  De novo pyrimidine biosynthesis, glutamine (+ PRPP) => UMP (M00051)
  Pyrimidine ribonucleotide biosynthesis, UMP => UDP/UTP,CDP/CTP (M00052)
  Deoxyribonucleotide biosynthesis, ADP/GDP/CDP/UDP => dATP/dGTP/dCTP/dUTP (M00053)
  Pyrimidine deoxyribonucleotide biosynthesis, UDP => dTTP (M00938)
  Pyrimidine degradation, uracil => 3-hydroxypropanoate (M00939)
